# Integrated stress response (ISR) signaling pathway - Cebus imitator (Panamanian white-faced capuchin)
KEGG pathway cimi04156
Organism: Cebus imitator (Panamanian white-faced capuchin) (Eukaryotes > Animals > Mammals > Primates)
Projected from a reference pathway through KEGG orthologs, so not all of it need apply to this organism.
Class: Cellular Processes > Cell growth and death

## Genes
  EIF2S1 (108284112): eukaryotic translation initiation factor 2 subunit 1 [K03237]
  119468660: translation initiation factor 2 subunit 1 [K03237]
  108286452: LOW QUALITY PROTEIN: eukaryotic translation initiation factor 2 subunit 2-like [K03238]
  EIF2S2 (108292899): eukaryotic translation initiation factor 2 subunit 2 [K03238]
  EIF2B1 (108315194): translation initiation factor eIF-2B subunit alpha [K03239]
  EIF2B5 (108311068): translation initiation factor eIF-2B subunit epsilon [K03240]
  EIF2B3 (108312739): translation initiation factor eIF-2B subunit gamma [K03241]
  EIF2S3 (108293263): eukaryotic translation initiation factor 2 subunit 3 isoform X1 [K03242]
  108312870: eukaryotic translation initiation factor 2 subunit 3 [K03242]
  EIF2B4 (108315932): translation initiation factor eIF-2B subunit delta [K03680]
  EIF2B2 (108304449): translation initiation factor eIF-2B subunit beta [K03754]
  HSPA9 (108284252): stress-70 protein, mitochondrial isoform X1 [K04043]
  108290159: LOW QUALITY PROTEIN: stress-70 protein, mitochondrial-like [K04043]
  108287785: 60 kDa heat shock protein, mitochondrial [K04077; EC 5.6.1.7]
  108303460: LOW QUALITY PROTEIN: 60 kDa heat shock protein, mitochondrial-like [K04077; EC 5.6.1.7]
  HSPD1 (108315707): 60 kDa heat shock protein, mitochondrial [K04077; EC 5.6.1.7]
  108284042: LOW QUALITY PROTEIN: heat shock protein HSP 90-beta-like [K04079]
  108290619: LOW QUALITY PROTEIN: heat shock protein HSP 90-beta-like [K04079]
  HSP90AA1 (108304038): heat shock protein HSP 90-alpha [K04079]
  HSP90AB1 (108317063): heat shock protein HSP 90-beta [K04079]
  108293817: cyclic AMP-dependent transcription factor ATF-4 [K04374]
  ATF4 (108315292): cyclic AMP-dependent transcription factor ATF-4 [K04374]
  DDIT3 (108309731): LOW QUALITY PROTEIN: DNA damage-inducible transcript 3 protein [K04452]
  TNFRSF10A (108318569): tumor necrosis factor receptor superfamily member 10A [K04722]
  TNFRSF10B (108318570): tumor necrosis factor receptor superfamily member 10B isoform X1 [K04722]
  108297310: LOW QUALITY PROTEIN: serine/threonine-protein phosphatase PP1-gamma catalytic subunit-like [K06269; EC 3.1.3.16]
  PPP1CA (108310362): serine/threonine-protein phosphatase PP1-alpha catalytic subunit [K06269; EC 3.1.3.16]
  PPP1CC (108313709): serine/threonine-protein phosphatase PP1-gamma catalytic subunit [K06269; EC 3.1.3.16]
  PPP1CB (108315960): serine/threonine-protein phosphatase PP1-beta catalytic subunit [K06269; EC 3.1.3.16]
  MTOR (108285700): serine/threonine-protein kinase mTOR [K07203; EC 2.7.11.1]
  RPTOR (108301563): regulatory-associated protein of mTOR [K07204]
  CHAC1 (108306170): glutathione-specific gamma-glutamylcyclotransferase 1 [K07232; EC 4.3.2.7]
  CHAC2 (108313791): glutathione-specific gamma-glutamylcyclotransferase 2 isoform X1 [K07232; EC 4.3.2.7]
  MLST8 (108290923): target of rapamycin complex subunit LST8 [K08266]
  DDIT4 (108318076): DNA damage-inducible transcript 4 protein [K08270]
  108284210: GABA(A) receptor-associated protein [K08341]
  GABARAPL2 (108305814): gamma-aminobutyric acid receptor-associated protein-like 2 [K08341]
  GABARAP (108306609): GABA(A) receptor-associated protein [K08341]
  108310465: GABA(A) receptor-associated protein [K08341]
  GABARAPL1 (108315802): gamma-aminobutyric acid receptor-associated protein-like 1 [K08341]
  LONP1 (108304139): lon protease homolog, mitochondrial [K08675; EC 3.4.21.53]
  EIF2AK3 (108310018): eukaryotic translation initiation factor 2-alpha kinase 3 isoform X1 [K08860; EC 2.7.11.1]
  ATF5 (108292020): activating transcription factor 5 [K09044]
  HSPA5 (108318239): endoplasmic reticulum chaperone BiP [K09490; EC 5.6.1.10]
  PMAIP1 (108304579): phorbol-12-myristate-13-acetate-induced protein 1 [K10131]
  BBC3 (108283840): bcl-2-binding component 3 isoform X1 [K10132]
  TELO2 (108290910): telomere length regulation protein TEL2 homolog [K11137]
  PPP1R15A (108283904): protein phosphatase 1 regulatory subunit 15A isoform X1 [K14019]
  AKT1S1 (108292019): proline-rich AKT1 substrate 1 isoform X3 [K16184]
  EIF2AK1 (108308071): eukaryotic translation initiation factor 2-alpha kinase 1 isoform X1 [K16194; EC 2.7.11.1]
  EIF2AK2 (108308872): LOW QUALITY PROTEIN: interferon-induced, double-stranded RNA-activated protein kinase [K16195; EC 2.7.11.1]
  EIF2AK4 (108306132): eIF-2-alpha kinase GCN2 isoform X1 [K16196; EC 2.7.11.1]
  PPP1R15B (108302035): protein phosphatase 1 regulatory subunit 15B [K17558]
  TRIB3 (108293663): tribbles homolog 3 [K19518]
  108293931: growth factor receptor-bound protein 10 [K20064]
  GRB10 (108296296): growth factor receptor-bound protein 10 [K20064]
  DEPTOR (108305935): DEP domain-containing mTOR-interacting protein [K20402]
  TTI1 (108291721): TELO2-interacting protein 1 homolog isoform X1 [K20403]
  FGF21 (108283895): fibroblast growth factor 21 [K22429]
  108290884: coiled-coil-helix-coiled-coil-helix domain-containing protein 2-like [K22758]
  108315698: coiled-coil-helix-coiled-coil-helix domain-containing protein 2-like [K22758]
  CHCHD10 (108282235): coiled-coil-helix-coiled-coil-helix domain-containing protein 10, mitochondrial [K22759]
  OMA1 (108314892): metalloendopeptidase OMA1, mitochondrial isoform X1 [K23010; EC 3.4.24.-]
